methylglyoxal degradation III

Organism: Cicer arietinum ICC4958
Source: Carietinum_icc4958Cyc enzyme list, placed on PMN pathways by enzyme name (computationally predicted pathway/genome database)

Reaction steps:
1. H+ + methylglyoxal + NADPH => hydroxyacetone + NADP+ (EC 1.1.1.21; RXN0-4281)
   enzyme: methylglyoxal reductase, encoded by Ca_05525, Ca_20075, Ca_07516, Ca_07517, Ca_07630, Ca_28127, Ca_28655, Ca_09268, Ca_17598, Ca_17671, Ca_04626, Ca_22044, Ca_18623
2. hydroxyacetone + NADH + H+ <=> (S)-propane-1,2-diol + NAD+ (RXN-8632)
   no enzyme is linked to this step in the database

Genes (13): Ca_05525, Ca_20075, Ca_07516, Ca_07517, Ca_07630, Ca_28127, Ca_28655, Ca_09268, Ca_17598, Ca_17671, Ca_04626, Ca_22044, Ca_18623

Identifier: PWY-5453
Pathway class: Methylglyoxal Detoxification
Linked pathways: methylglyoxal -> L-threonine degradation III (to methylglyoxal)
Evidence in the reference record: experimental

Summary (from the reference record of this pathway):
General Background

Methylglyoxal is produced in small amounts during glycolysis (via glycerone phosphate), fatty acid metabolism (via acetone), and protein metabolism (via aminoacetone). Methylglyoxal is highly toxic, most likely as a result of its interaction with protein side chains (see [PMID 10597025] for a review). There are several pathways for the detoxification of methylglyoxal, based on different enzymes that are able to convert methylglyoxal to less toxic compounds. These enzymes include glyoxalase enzymes, methylglyoxal reductases, aldose reductases, aldehyde reductases and methylglyoxal dehydrogenases.

About This Pathway

There are several pathways for the removal of methylglyoxal. In this pathway, methylglyoxal is reduced to acetol by the action of various enymes possessing L-glyceraldehyde 3-phosphate reductase activity. Most of the enzymes that have been characterized with this activity belong to the family of NADPH-dependent aldo-keto reductases (AKRs). For example, the human aldose reductase (EC 1.1.1.21) and aldehyde reductase (EC 1.1.1.2) are both capable of reducing methylglyoxal to acetol [PMID 1537826]. Other mammalian AKRs that were shown to catalyze this reaction include AKR1, AKR1A, AKR1B1, AKR7, AKR7A2 and AKR7A5 [PMID 16919, 10510318, 12123834, 12604212].

Several Escherichia coli K-12 enzymes homologous to the mammalian AKRs have also been shown to catalyze the same reaction [PMID 9095467]. Overexpression of the aldo-keto reductase AKR14A1, encoded by the yghZ gene, leads to increased resistance to methylglyoxal [PMID 12583903]. In addition, three other genes ( yeaE, dkgA, and dkgB) were shown to encode proteins with similar activities [PMID 16077126]. All four proteins were purified, and shown to catalyze the reaction in vitro, in the presence of NADPH. A similar enzyme has been identified in cyanobacteria [PMID 16804176].

A variation has been found in the Saccharomycete fungus Cyberlindnera mrakii, in which an NADH-dependent methylglyoxal reductase has been documented [Inoue92].

Prolonged incubations of Escherichia coli cell-free extracts with methylglyoxal resulted in conversion of acetol to (S)-propane-1,2-diol [PMID 16077126]. The enzyme proposed to catalyze this reaction is L-1,2-propanediol dehydrogenase / glycerol dehydrogenase [PMID 6183251, 3920199]. A similar conversion has been observed in other microorganisms, such as Thermoanaerobacterium thermosaccharolyticum [Cameron86]. In bacteria (S)-propane-1,2-diol is a dead-end metabolite and exits the cell rapidly [PMID 2644239].

The same reaction has also been observed in mammalian systems, where it is catalyzed by aldose reductase [PMID 1537826]. In mammals (S)-propane-1,2-diol is metabolized in the liver to L-lactate [PMID 1537826].
